EMBL GEMs Fibrella aestuarina BUZ 2: Tyrosine metabolism
Organism: Fibrella aestuarina BUZ 2
7 reactions and 5 genes.
The model file names no subsystems; reactions are grouped by the subsystem or pathway that their identifiers have in BiGG, VMH, KEGG or MetaCyc, so a group may be only a fragment of its pathway.

1. 4 Hydroxyphenylpyruvateoxygen oxidoreductase (34HPPOR), EC 1.13.11.27
   3-(4-Hydroxyphenyl)pyruvate + O2 -> CO2 + Homogentisate  (cytosol)
   Genes: WP_015330220.1

2. Homogentisateoxygen 1 2 oxidoreductase  decyclizing (HGNTOR), EC 1.13.11.5
   O2 + Homogentisate -> H+ + 4 Maleylacetoacetate  (cytosol)
   Genes: WP_015332786.1

3. Maleylacetoacetate isomerase (MACACI), EC 5.2.1.2
   4 Maleylacetoacetate -> 4 Fumarylacetoacetate  (cytosol)

4. Fumarylacetoacetase (FUMAC), EC 3.7.1.2
   H2O + 4 Fumarylacetoacetate -> Acetoacetate + Fumarate + H+  (cytosol)
   Genes: WP_015332785.1

5. 4 carboxy 2 hydroxymuconate 6 semialdehyde dehydrogenase (4C2HM6SADH), EC 1.2.1.60
   H2O + NAD+ + 2-Hydroxy-5-carboxymethylmuconate-Semialdehyde -> 2 H+ + NADH + 5-Carboxymethyl-2-hydroxymuconate  (cytosol)

6. 2-hydroxyhepta-2,4-diene-1,7-dioate isomerase (HHDDI)
   2-Hydroxyhepta-2-4-dienedioate <-> 2-Oxohept-3-ene-1,7-dioate  (cytosol)
   Genes: WP_015333484.1

7. 2-oxo-hept-3-ene-1,7-dioate hydratase (OHEDH), EC 4.2.1.-
   H2O + 2-Oxohept-3-ene-1,7-dioate -> 2,4-Dihydroxyhept-2-enedioate  (cytosol)
   Genes: WP_015332781.1